A KEGG organism pathway
Organism: Streptomyces chengbuensis (Prokaryotes > Bacteria > Actinomycetota > Streptomyces)
Derived from the reference map by orthology, which does not show that the pathway is active here.

Reactions
  1-Acyl-sn-glycerol 3-phosphate => Phosphatidate. Phosphatidate + CoA <=> 1-Acyl-sn-glycerol 3-phosphate + Acyl-CoA (R02241, EC 2.3.1.51). Catalysed by 1-acyl-sn-glycerol-3-phosphate acyltransferase: QRN89_04415, QRN89_05905, QRN89_07005, QRN89_08860.
  1,2-Diacyl-sn-glycerol => Triacylglycerol. Triacylglycerol + CoA <=> 1,2-Diacyl-sn-glycerol + Acyl-CoA (R02251, EC 2.3.1.20). Catalysed by wax synthase / diacylglycerol O-acyltransferase: QRN89_31685.
  sn-Glycerol 3-phosphate => Glycerol. sn-Glycerol 3-phosphate + H2O <=> Glycerol + Orthophosphate (R00841, EC 3.1.3.21). Catalysed by glycerol-1-phosphatase: QRN89_07195.
  Glycerol => sn-Glycerol 3-phosphate. ATP + Glycerol <=> ADP + sn-Glycerol 3-phosphate (R00847, EC 2.7.1.30). Catalysed by glycerol kinase: glpK (QRN89_05045), glpK (QRN89_06400).
  Glycerone => Glycerone phosphate. Phosphoenolpyruvate + Glycerone <=> Pyruvate + Glycerone phosphate (R01012, EC 2.7.1.121). Catalysed by phosphoenolpyruvate---glycerone phosphotransferase subunit DhaK: dhaK (QRN89_02605); phosphoenolpyruvate---glycerone phosphotransferase subunit DhaL: dhaL (QRN89_02610); phosphoenolpyruvate---glycerone phosphotransferase subunit DhaM: QRN89_02615.
  D-Glyceraldehyde <=> D-Glycerate. D-Glyceraldehyde + NAD+ + H2O <=> D-Glycerate + NADH + H+ (R01752, EC 1.2.1.3). Catalysed by aldehyde dehydrogenase (NAD+): QRN89_03795, QRN89_06690, QRN89_10310, QRN89_19445, QRN89_21715.
  D-Glycerate => 2-Phospho-D-glycerate. D-Glycerate + ATP <=> 2-Phospho-D-glycerate + ADP (R08572, EC 2.7.1.165). Catalysed by glycerate 2-kinase: QRN89_28680.

This pathway is Glycerolipid metabolism - Streptomyces chengbuensis.
KEGG pathway sche00561
Class: Metabolism > Lipid metabolism
